Organism: Parolsenella catena JCM 31932, genome GCF_003966955.1 (Actinomycetota); 4 of 11 orthologous groups of one pathway present.

- GntF, Gluconate kinase (COG1070; EC 2.7.1.12): Pcatena_RS00350 (WP_126420609.1, 520 aa)
- CutA, Glyceraldehyde dehydrogenase large chain (COG1529; EC 1.2.99.8): Pcatena_RS04980 (WP_126422188.1, 780 aa), Pcatena_RS05010 (WP_126422198.1, 925 aa), Pcatena_RS06010 (WP_126422550.1, 787 aa)
- CutB, Glyceraldehyde dehydrogenase medium chain (COG1319; EC 1.2.99.8): Pcatena_RS04975 (WP_126422186.1, 293 aa), Pcatena_RS06020 (WP_126422554.1, 315 aa)
- CutC, Glyceraldehyde dehydrogenase small chain (COG2080; EC 1.2.99.8): Pcatena_RS04970 (WP_126423425.1, 164 aa), Pcatena_RS05010 (WP_126422198.1, 925 aa), Pcatena_RS06015 (WP_126422552.1, 181 aa)
Not found in this genome: Gdh (COG1063), Gld (COG2303), Gnl (COG3386), GntK (COG3265), Gad (COG4948), GckA (COG2379), GarK (COG1929)

Pathway or system: Non-phosphorylated Entner-Doudoroff pathway.
